MapMan bin: Redox homeostasis > controlled reactive oxygen generation
Species: Oryza sativa ssp. indica
Database: MapMan bin assignment (PLAZA 5.0)
Identifier: 10.1
Parent bin: Redox homeostasis
Child terms with annotated genes: Redox homeostasis > controlled reactive oxygen generation > NADPH-oxidase (Rboh) (9); Redox homeostasis > controlled reactive oxygen generation > xanthine dehydrogenase (1)

Redox homeostasis > controlled reactive oxygen generation > NADPH-oxidase (Rboh) (9):
OsR498G0511222000.01 OsR498G0511004700.01 OsR498G0917532300.01 OsR498G0100943000.01 OsR498G1120288600.01 OsR498G0101948700.01 OsR498G1221787500.01 OsR498G0102283700.01 OsR498G0816228700.01

Redox homeostasis > controlled reactive oxygen generation > xanthine dehydrogenase (1):
OsR498G0306255700.01
